Organism: Jeotgalicoccus halotolerans. Proteins placed by automatic annotation (unreviewed entries).

Sub-pathway: AMP from ADP
Step 1 of 1: adenylate kinase (EC 2.7.4.3). Genes: adk (DFR63_0997, A0A3E0AY85)
  AMP + ATP = 2 ADP [RHEA:12973]

Sub-pathway: AMP from adenine
Step 1 of 1: adenine phosphoribosyltransferase (EC 2.4.2.7). Genes: apt (DFR63_0833, A0A3E0B1G4)
  AMP + diphosphate = 5-phospho-alpha-D-ribose 1-diphosphate + adenine [RHEA:16609]

Pathway: AMP biosynthesis via salvage pathway (purine metabolism) in Jeotgalicoccus halotolerans.
